One subsystem of Path2Models BMID000000140942, a genome-scale metabolic model of Ostreococcus tauri: 5 reactions and 5 genes.
The model assigns no subsystems; reactions are grouped by the KEGG pathway of their KEGG reaction, so a group may be only a fragment of its pathway. Arrows are two-way because the pipeline did not curate directions.

reaction | equation | compartment | EC | gene rule | PMID
D-Ribulose-5-phosphate 3-epimerase | D-xylulose 5-phosphate(2-) <=> D-ribulose 5-phosphate(2-) | intracellular | 5.1.3.1 | OT_ostta06g01770 | -
UDP-glucose:NAD+ 6-oxidoreductase | H2O + UDP-D-glucose(2-) + 2 NAD(+) <=> 3 H(+) + 2 NADH(2-) + UDP-alpha-D-glucuronate(3-) | intracellular | 1.1.1.22 | OT_ostta13g01690 | -
UTP:1-phospho-alpha-D-glucuronate uridylyltransferase | H(+) + diphosphate(3-) + UDP-alpha-D-glucuronate(3-) <=> H(+) + 1-phosphonato-alpha-D-glucuronate(3-) + UTP (3-) | intracellular | 2.7.7.44, 2.7.7.64 | OT_ostta13g02030 | -
ATP:D-glucuronate 1-phosphotransferase | H(+) + 1-phosphonato-alpha-D-glucuronate(3-) + ADP <=> D-glucopyranuronate + ATP | intracellular | 2.7.1.43 | OT_ostta06g00040 | -
2,5-dioxopentanoate:NADP+ 5-oxidoreductase | H2O + NADP(+) + 2,5-dioxopentanoate <=> 2 H(+) + 2-oxoglutarate + NADPH | intracellular | 1.2.1.-, 1.2.1.26, 1.2.1.3 | OT_ostta01g04230 | -

Genes: OT_ostta06g01770, OT_ostta13g01690, OT_ostta06g00040, OT_ostta13g02030, OT_ostta01g04230

Subsystem: Pentose and glucuronate interconversions